Organism: Galdieria sulphuraria
Source: MapMan bin assignment (Mercator4 X4, Ensembl Plants 39)

Mitochondrial dicarboxylate transporter (2):
Gasu_46890, Gasu_56610

ATP-dependent lyase complex (2):
Gasu_13540, Gasu_13530

Cytosolic NAD-dependent malate dehydrogenase (2):
Gasu_00540, Gasu_34250

Mitochondrial pyruvate transporter (2):
- Gasu_07600 (uncharacterized protein)
- Gasu_02090 (uncharacterized protein)

MapMan bin: Lipid metabolism > fatty acid synthesis > citrate shuttle
Identifier: 5.1.1
Parent bin: Lipid metabolism > fatty acid synthesis
Child terms with annotated genes: Lipid metabolism > fatty acid synthesis > citrate shuttle > mitochondrial dicarboxylate transporter (2); Lipid metabolism > fatty acid synthesis > citrate shuttle > ATP-dependent citrate lyase complex (2); Lipid metabolism > fatty acid synthesis > citrate shuttle > cytosolic NAD-dependent malate dehydrogenase (2); Lipid metabolism > fatty acid synthesis > citrate shuttle > mitochondrial pyruvate transporter (2)
